# beta-Alanine metabolism - Mesorhizobium erdmanii
KEGG pathway merd00410
Organism: Mesorhizobium erdmanii (Prokaryotes > Bacteria > Alphaproteobacteria > Mesorhizobium)
Genes are placed on KEGG's reference pathway by orthology. The organism may not use every step.
Class: Metabolism > Metabolism of other amino acids

Pyrimidine degradation, uracil => beta-alanine, thymine => 3-aminoisobutanoate (module M00046, complete in this genome):
(1) Uracil <=> 5,6-Dihydrouracil. 5,6-Dihydrouracil + NAD+ <=> Uracil + NADH + H+ (R00977, EC 1.3.1.1). Catalysed by dihydropyrimidine dehydrogenase (NAD+) subunit PreT: EB233_15680; dihydropyrimidine dehydrogenase (NAD+) subunit PreA: preA (EB233_15690).
(2) 5,6-Dihydrouracil <=> 3-Ureidopropionate. 5,6-Dihydrouracil + H2O <=> 3-Ureidopropionate (R02269, EC 3.5.2.2). Catalysed by dihydropyrimidinase: hydA (EB233_27050), hydA (EB233_15750).
(3) 3-Ureidopropionate <=> beta-Alanine. 3-Ureidopropionate + H2O <=> beta-Alanine + CO2 + Ammonia (R00905, EC 3.5.1.6). Catalysed by beta-ureidopropionase / N-carbamoyl-L-amino-acid hydrolase: EB233_23435, EB233_24415, EB233_27030, EB233_15745.
(4) New starting compound: Thymine => (R)-5,6-Dihydrothymine. (R)-5,6-Dihydrothymine + NAD+ <=> Thymine + NADH + H+ (R11026, EC 1.3.1.1). Catalysed by dihydropyrimidine dehydrogenase (NAD+) subunit PreT: EB233_15680; dihydropyrimidine dehydrogenase (NAD+) subunit PreA: preA.
(5) (R)-5,6-Dihydrothymine => (R)-3-Ureidoisobutyrate. (R)-5,6-Dihydrothymine + H2O <=> (R)-3-Ureidoisobutyrate (R03055, EC 3.5.2.2). Catalysed by dihydropyrimidinase: hydA.
(6) (R)-3-Ureidoisobutyrate => (R)-3-Amino-2-methylpropanoate. (R)-3-Ureidoisobutyrate + H2O <=> (R)-3-Amino-2-methylpropanoate + CO2 + Ammonia (R04666, EC 3.5.1.6). Catalysed by beta-ureidopropionase / N-carbamoyl-L-amino-acid hydrolase: EB233_23435, EB233_24415, EB233_27030, EB233_15745.

Further reactions:
Propenoyl-CoA <=> 3-Hydroxypropionyl-CoA. 3-Hydroxypropionyl-CoA <=> Propenoyl-CoA + H2O (R03045, EC 4.2.1.17). Catalysed by enoyl-CoA hydratase: EB233_32190; 3-hydroxyacyl-CoA dehydrogenase / enoyl-CoA hydratase / 3-hydroxybutyryl-CoA epimerase: EB233_32020.
3-Oxopropanoate => Acetyl-CoA. 3-Oxopropanoate + CoA + NAD+ <=> Acetyl-CoA + CO2 + NADH + H+ (R00705, EC 1.2.1.18, 1.2.1.27). Catalysed by malonate-semialdehyde dehydrogenase (acetylating) / methylmalonate-semialdehyde dehydrogenase: mmsA (EB233_06245).
3-Oxopropanoate => Acetyl-CoA. 3-Oxopropanoate + CoA + NADP+ <=> Acetyl-CoA + CO2 + NADPH + H+ (R00706, EC 1.2.1.18). Catalysed by malonate-semialdehyde dehydrogenase (acetylating) / methylmalonate-semialdehyde dehydrogenase: mmsA.
3-Oxopropanoate <=> beta-Alanine. L-Alanine + 3-Oxopropanoate <=> Pyruvate + beta-Alanine (R00907, EC 2.6.1.18). Catalysed by beta-alanine--pyruvate transaminase: EB233_15735.
beta-Alanine <=> 3-Oxopropanoate. beta-Alanine + 2-Oxoglutarate <=> 3-Oxopropanoate + L-Glutamate (R00908, EC 2.6.1.19). Catalysed by 4-aminobutyrate aminotransferase: EB233_00220.
beta-Alanine => Pantothenate. ATP + (R)-Pantoate + beta-Alanine <=> AMP + Diphosphate + Pantothenate (R02473, EC 6.3.2.1). Catalysed by pantoate--beta-alanine ligase: EB233_20845.
L-Aspartate => beta-Alanine. L-Aspartate <=> beta-Alanine + CO2 (R00489, EC 4.1.1.11). Catalysed by aspartate 1-decarboxylase: EB233_30110, EB233_31190.
3-Aminopropanal => beta-Alanine. 3-Aminopropanal + NAD+ + H2O <=> beta-Alanine + NADH + H+ (R00904, EC 1.2.1.3). Catalysed by aldehyde dehydrogenase (NAD+): EB233_26700, EB233_27420, EB233_27525, EB233_30295, EB233_03555, EB233_12930, EB233_13395.
4-Aminobutyraldehyde => 4-Aminobutanoate. 4-Aminobutyraldehyde + NAD+ + H2O <=> 4-Aminobutanoate + NADH + H+ (R02549, EC 1.2.1.19, 1.2.1.3). Catalysed by aldehyde dehydrogenase (NAD+): EB233_26700, EB233_27420, EB233_27525, EB233_30295, EB233_03555, EB233_12930, EB233_13395; aminobutyraldehyde dehydrogenase: EB233_00835.

Modules complete in this genome:
Pyrimidine degradation, uracil => beta-alanine, thymine => 3-aminoisobutanoate (M00046)
